L-arginine biosynthesis in Paraburkholderia polaris

Class: Amino-acid biosynthesis. Proteins placed by automatic annotation (unreviewed entries).

Sub-pathway: N(2)-acetyl-L-ornithine from L-glutamate
Step 1 of 4: amino-acid N-acetyltransferase (EC 2.3.1.1). Genes: argA (HHL24_02800, A0A848I6K7)
  L-glutamate + acetyl-CoA = N-acetyl-L-glutamate + CoA + H(+) [RHEA:24292]
Step 1 of 4: amino-acid N-acetyltransferase (EC 2.3.1.1); glutamate N-acetyltransferase (EC 2.3.1.35). Genes: argJ (HHL24_31065, A0A848IKW8)
  L-glutamate + acetyl-CoA = N-acetyl-L-glutamate + CoA + H(+) [RHEA:24292]
  N(2)-acetyl-L-ornithine + L-glutamate = N-acetyl-L-glutamate + L-ornithine [RHEA:15349]
Step 2 of 4: acetylglutamate kinase (EC 2.7.2.8). Genes: argB (HHL24_11010, A0A848IBC1)
  N-acetyl-L-glutamate + ATP = N-acetyl-L-glutamyl 5-phosphate + ADP [RHEA:14629]
Step 3 of 4: N-acetyl-gamma-glutamyl-phosphate reductase (EC 1.2.1.38). Genes: argC (HHL24_42005, A0A848ITI7), argC (HHL24_34715, A0A848IVJ1)
  N-acetyl-L-glutamate 5-semialdehyde + phosphate + NADP(+) = N-acetyl-L-glutamyl 5-phosphate + NADPH + H(+) [RHEA:21588]
Step 4 of 4: acetylornithine transaminase (EC 2.6.1.11). Genes: argD (HHL24_38040, A0A848IMX9), argD (HHL24_30775, A0A848IT67), argD (HHL24_38125, A0A848IXJ7)
  N(2)-acetyl-L-ornithine + 2-oxoglutarate = N-acetyl-L-glutamate 5-semialdehyde + L-glutamate [RHEA:18049]

Sub-pathway: carbamoyl phosphate from bicarbonate
Step 1 of 1: carbamoyl-phosphate synthase (glutamine-hydrolyzing) (EC 6.3.5.5). Genes: carA (HHL24_12360, A0A848IBG0)
  hydrogencarbonate + L-glutamine + 2 ATP + H2O = carbamoyl phosphate + L-glutamate + 2 ADP + phosphate + 2 H(+) [RHEA:18633]
  L-glutamine + H2O = L-glutamate + NH4(+) [RHEA:15889]
Step 1 of 1: carbamoyl-phosphate synthase (glutamine-hydrolyzing) (EC 6.3.5.5); carbamoyl-phosphate synthase (ammonia) (EC 6.3.4.16). Genes: carB (HHL24_12365, A0A848IAZ1)
  hydrogencarbonate + L-glutamine + 2 ATP + H2O = carbamoyl phosphate + L-glutamate + 2 ADP + phosphate + 2 H(+) [RHEA:18633]
  hydrogencarbonate + NH4(+) + 2 ATP = carbamoyl phosphate + 2 ADP + phosphate + 2 H(+) [RHEA:18029]

Sub-pathway: L-arginine from L-ornithine and carbamoyl phosphate
Step 1 of 3: ornithine carbamoyltransferase (EC 2.1.3.3). Genes: argF (HHL24_08830, A0A848IEM0), HHL24_37695 (A0A848IRD6)
  carbamoyl phosphate + L-ornithine = L-citrulline + phosphate + H(+) [RHEA:19513]
Step 2 of 3: argininosuccinate synthase (EC 6.3.4.5). Genes: argG (HHL24_08835, A0A848IDA7), argG (HHL24_34745, A0A848IP73)
  L-citrulline + L-aspartate + ATP = 2-(N(omega)-L-arginino)succinate + AMP + diphosphate + H(+) [RHEA:10932]
Step 3 of 3: argininosuccinate lyase (EC 4.3.2.1). Genes: argH (HHL24_04210, A0A848I491), argH (HHL24_25435, A0A848IGD7)
  2-(N(omega)-L-arginino)succinate = fumarate + L-arginine [RHEA:24020]
